A KEGG organism pathway
Organism: Methylomonas paludis (Prokaryotes > Bacteria > other Gammaproteobacteria > Methylomonas)
Derived from the reference map by orthology, which does not show that the pathway is active here.

[Reactions]
  Methane => Methanol. Methane + Hydroquinone + Oxygen <=> Methanol + Quinone + H2O (R09518, EC 1.14.18.3). Catalysed by methane monooxygenase subunit A: KEF85_05595, KEF85_15100; methane/ammonia monooxygenase subunit B: KEF85_05600, KEF85_15095; methane/ammonia monooxygenase subunit C: KEF85_05605.

This pathway is Methane metabolism - Methylomonas paludis.
KEGG pathway mpad00680
Class: Metabolism > Energy metabolism

[Modules complete in this genome]
  Serine biosynthesis, glycerate-3P => serine (M00020)
  Methane oxidation, methanotroph, methane => formaldehyde (M00174)
